Phosphatidylinositol phosphate biosynthesis in Gordonia soli NBRC 108243

Class: Phospholipid metabolism. Proteins placed by automatic annotation (unreviewed entries).

Member. Genes: GS4_19_00390 (M0QK89)
  a CDP-1,2-diacyl-sn-glycerol + 1D-myo-inositol 3-phosphate = a 1,2-diacyl-sn-glycero-3-phospho-(1D-myo-inositol-3-phosphate) + CMP + H(+) [RHEA:60504]
  1,2-di-(9Z-octadecenoyl)-sn-glycero-3-cytidine-5'-diphosphate + 1D-myo-inositol 3-phosphate = 1,2-di-(9Z-octadecenoyl)-sn-glycero-3-phospho-(1D-myo-inositol-3-phosphate) + CMP + H(+) [RHEA:61216]
